7-cyano-7-deazaguanine biosynthesis in Sunxiuqinia elliptica

Class: Purine metabolism. Proteins placed by automatic annotation (unreviewed entries).

Member: 6-carboxytetrahydropterin synthase (EC 4.1.2.50). Genes: SAMN05216283_101276 (A0A1I2B0E9)
  7,8-dihydroneopterin 3'-triphosphate + H2O = 6-carboxy-5,6,7,8-tetrahydropterin + triphosphate + acetaldehyde + 2 H(+) [RHEA:27966]
Member: 7-cyano-7-deazaguanine synthase (EC 6.3.4.20). Genes: queC (SAMN05216283_11221, A0A1I2KG96)
  7-carboxy-7-carbaguanine + NH4(+) + 2 ATP = 7-cyano-7-carbaguanine + 2 AMP + 2 diphosphate + 2 H(+) [RHEA:27982]
